Glycolysis in Enterovibrio coralii

Class: Carbohydrate degradation. Proteins placed by automatic annotation (unreviewed entries).

Sub-pathway: D-glyceraldehyde 3-phosphate and glycerone phosphate from D-glucose
Step 2 of 4: glucose-6-phosphate isomerase (EC 5.3.1.9). Genes: pgi (ATN88_10305, A0A135I470)
  alpha-D-glucose 6-phosphate = beta-D-fructose 6-phosphate [RHEA:11816]
Step 3 of 4: 6-phosphofructokinase (EC 2.7.1.11). Genes: pfkA (ATN88_14855, A0A135IBA2)
  beta-D-fructose 6-phosphate + ATP = beta-D-fructose 1,6-bisphosphate + ADP + H(+) [RHEA:16109]
Step 4 of 4: fructose-bisphosphate aldolase (EC 4.1.2.13). Genes: ATN88_22685 (A0A135I3Y5), ATN88_08075 (A0A135I582)
  beta-D-fructose 1,6-bisphosphate = D-glyceraldehyde 3-phosphate + dihydroxyacetone phosphate [RHEA:14729]

Sub-pathway: D-glyceraldehyde 3-phosphate from glycerone phosphate
Step 1 of 1: triose-phosphate isomerase (EC 5.3.1.1). Genes: tpiA (ATN88_14890, A0A135IBH1)
  D-glyceraldehyde 3-phosphate = dihydroxyacetone phosphate [RHEA:18585]

Sub-pathway: pyruvate from D-glyceraldehyde 3-phosphate
Step 2 of 5: phosphoglycerate kinase (EC 2.7.2.3). Genes: pgk (ATN88_22680, A0A135I3Y2)
  (2R)-3-phosphoglycerate + ATP = (2R)-3-phospho-glyceroyl phosphate + ADP [RHEA:14801]
Step 3 of 5: phosphoglycerate mutase (2,3-diphosphoglycerate-dependent) (EC 5.4.2.11); phosphoglycerate mutase (2,3-diphosphoglycerate-independent) (EC 5.4.2.12). Genes: gpmI (ATN88_14830, A0A135IBC7)
  (2R)-2-phosphoglycerate = (2R)-3-phosphoglycerate [RHEA:15901]
Step 5 of 5: pyruvate kinase (EC 2.7.1.40). Genes: ATN88_10880 (A0A135I4E8)
  pyruvate + ATP = phosphoenolpyruvate + ADP + H(+) [RHEA:18157]
